Gut microbiome atlas model msp_0317: Glyoxylate and dicarboxylate metabolism
Organism: unclassified Clostridiales 5 (metagenomic species pangenome msp_0317)
8 reactions.
The model file names no subsystems; reactions are grouped by the subsystem or pathway that their identifiers have in BiGG, VMH, KEGG or MetaCyc, so a group may be only a fragment of its pathway.

reaction | equation | compartment | EC | gene rule | PMID
rxn00371: Formate:NAD+ oxidoreductase | NAD + Formate -> NADH + CO2 | cytosol | 1.2.1.2 | - | -
rxn00908: glycine synthase | NAD + Glycine + Tetrahydrofolate <-> NADH + CO2 + NH3 + 5-10-Methylenetetrahydrofolate | cytosol | 2.1.2.10 | - | -
rxn00980: 2-Phosphoglycolate phosphohydrolase | H2O + 2-Phosphoglycolate -> Phosphate + H+ + Glycolate | cytosol | 3.1.3.18 | - | -
rxn00333: (S)-2-Hydroxy-acid:oxygen 2-oxidoreductase | O2 + Glycolate -> H2O2 + Glyoxalate | cytosol | 1.1.3.15 | - | -
rxn01305: Glycol:NAD+ oxidoreductase | NAD + 1,2-Ethanediol <-> NADH + H+ + Glycolaldehyde | cytosol | 1.1.1.77 | - | -
rxn00979: glycolaldehyde:NAD+ oxidoreductase | H2O + NAD + Glycolaldehyde -> NADH + 2 H+ + Glycolate | cytosol | 1.2.1.21 | - | -
rxn01453: (R)-3-Hydroxybutanoyl-CoA:NADP+ oxidoreductase | NADPH + H+ + Acetoacetyl-CoA -> NADP + (R)-3-Hydroxybutanoyl-CoA | cytosol | 1.1.1.36 | - | -
rxn02168: (3R)-3-Hydroxybutanoyl-CoA hydro-lyase | (R)-3-Hydroxybutanoyl-CoA <-> H2O + Crotonyl-CoA | cytosol | 4.2.1.55 | - | -